# Solute transport > carrier-mediated transport > CDF superfamily > CaCA family

Organism: Marchantia polymorpha
Source: MapMan bin assignment (MapMan store resource 538)

Solute transport > carrier-mediated transport > CDF superfamily > CaCA family > cation antiporter (CAX) (3):
- mapoly0014s0027
- mapoly0030s0112
- mapoly0030s0113

Solute transport > carrier-mediated transport > CDF superfamily > CaCA family > cation:calcium cation exchanger (CCX) (1):
mapoly0151s0010

Solute transport > carrier-mediated transport > CDF superfamily > CaCA family > magnesium cation:proton antiporter (MHX) (1):
mapoly0134s0038

Solute transport > carrier-mediated transport > CDF superfamily > CaCA family > cation exchanger (NCL/EF-CAX) (7):
- mapoly0005s0277
- mapoly0012s0027
- mapoly0012s0028
- mapoly0012s0029
- mapoly0049s0121
- mapoly0071s0079
- mapoly0071s0080

Identifier: 24.2.9.1
Parent bin: Solute transport > carrier-mediated transport > CDF superfamily
Child terms with annotated genes: Solute transport > carrier-mediated transport > CDF superfamily > CaCA family > cation antiporter (CAX) (3); Solute transport > carrier-mediated transport > CDF superfamily > CaCA family > cation:calcium cation exchanger (CCX) (1); Solute transport > carrier-mediated transport > CDF superfamily > CaCA family > magnesium cation:proton antiporter (MHX) (1); Solute transport > carrier-mediated transport > CDF superfamily > CaCA family > cation exchanger (NCL/EF-CAX) (7)
